AGORA2 Citrobacter sp KTE151: Nucleotide salvage pathway
Organism: Citrobacter sp KTE151
4 reactions and 4 genes.

- Adenine + 5-Phospho-alpha-D-ribose 1-diphosphate → AMP + Diphosphate in the cytosol. Adenine Phosphoribosyltransferase (EC 2.4.2.7, 2.4.2.8), encoded by WC7_RS19625.
- Guanine + 5-Phospho-alpha-D-ribose 1-diphosphate → GMP + Diphosphate in the cytosol. Guanine Phosphoribosyltransferase (EC 2.4.2.22, 2.4.2.7, 2.4.2.8), encoded by WC7_RS21540 or WC7_RS20795.
- Hypoxanthine + 5-Phospho-alpha-D-ribose 1-diphosphate → IMP + Diphosphate in the cytosol. Hypoxanthine Phosphoribosyltransferase (Hypoxanthine) (EC 2.4.2.8), encoded by WC7_RS21540.
- 5-Phospho-alpha-D-ribose 1-diphosphate + uracil → Diphosphate + UMP in the cytosol. uracil phosphoribosyltransferase (EC 2.4.2.9), encoded by WC7_RS09020 and unknown gene.